Organism: Acer truncatum
Source: MapMan bin assignment (PLAZA 5.0)

Genes assigned to this bin (1):
- Atru.chr5.793

MapMan bin: RNA processing > mRNA silencing > miRNA pathway > DCL1-HYL1 miRNA biogenesis complex > endoribonuclease component DCL1
Identifier: 16.9.2.1.1
Parent bin: RNA processing > mRNA silencing > miRNA pathway > DCL1-HYL1 miRNA biogenesis complex
